Jmjd8
Organism: Mus musculus (translated from human by orthology)
Evidence: text mining, prediction, high-throughput screens or automatic expansion of pathway diagrams; not curated as such by hand
Identifier: Q3TA59
Protein name: JmjC domain-containing protein 8

Text-mined or predicted regulation:
Transcription factors without a cited paper, each regulates transcription of Jmjd8: E2f4 [ARACNe-GTEx, PAZAR, DoRothEA confidence D]; E2f6, Gabpa [ENCODE-proximal]; Egr1, Esr1, Ets1, Mitf, Tfap2c [PAZAR, DoRothEA confidence D]